L-arginine biosynthesis in Mixta theicola

Class: Amino-acid biosynthesis. Proteins placed by automatic annotation (unreviewed entries).

Sub-pathway: L-ornithine from N(2)-acetyl-L-ornithine (linear)
Step 1 of 1: acetylornithine deacetylase (EC 3.5.1.16). Genes: argE (COO59_15800, A0A2K1Q6Z7)
  N(2)-acetyl-L-ornithine + H2O = L-ornithine + acetate [RHEA:15941]

Sub-pathway: N(2)-acetyl-L-ornithine from L-glutamate
Step 1 of 4: amino-acid N-acetyltransferase (EC 2.3.1.1). Genes: argA (COO59_13860, A0A2K1Q7J9)
  L-glutamate + acetyl-CoA = N-acetyl-L-glutamate + CoA + H(+) [RHEA:24292]
Step 2 of 4: acetylglutamate kinase (EC 2.7.2.8). Genes: argB (COO59_15810, A0A2K1Q704)
  N-acetyl-L-glutamate + ATP = N-acetyl-L-glutamyl 5-phosphate + ADP [RHEA:14629]
Step 3 of 4: N-acetyl-gamma-glutamyl-phosphate reductase (EC 1.2.1.38). Genes: argC (COO59_15805, A0A2K1Q720)
  N-acetyl-L-glutamate 5-semialdehyde + phosphate + NADP(+) = N-acetyl-L-glutamyl 5-phosphate + NADPH + H(+) [RHEA:21588]
Step 4 of 4: acetylornithine transaminase (EC 2.6.1.11); succinyldiaminopimelate transaminase (EC 2.6.1.17). Genes: argD (COO59_10490, A0A2K1QA58), argD (COO59_04760, A0A2K1QDV7)
  N(2)-acetyl-L-ornithine + 2-oxoglutarate = N-acetyl-L-glutamate 5-semialdehyde + L-glutamate [RHEA:18049]
  N-succinyl-(2S,6S)-2,6-diaminopimelate + 2-oxoglutarate = (S)-2-succinylamino-6-oxoheptanedioate + L-glutamate [RHEA:11960]

Sub-pathway: carbamoyl phosphate from bicarbonate
Step 1 of 1: carbamoyl-phosphate synthase (glutamine-hydrolyzing) (EC 6.3.5.5). Genes: carA (COO59_10915, A0A2K1Q9J0)
  hydrogencarbonate + L-glutamine + 2 ATP + H2O = carbamoyl phosphate + L-glutamate + 2 ADP + phosphate + 2 H(+) [RHEA:18633]
  L-glutamine + H2O = L-glutamate + NH4(+) [RHEA:15889]
Step 1 of 1: carbamoyl-phosphate synthase (glutamine-hydrolyzing) (EC 6.3.5.5); carbamoyl-phosphate synthase (ammonia) (EC 6.3.4.16). Genes: carB (COO59_10920, A0A2K1Q919)
  hydrogencarbonate + L-glutamine + 2 ATP + H2O = carbamoyl phosphate + L-glutamate + 2 ADP + phosphate + 2 H(+) [RHEA:18633]
  hydrogencarbonate + NH4(+) + 2 ATP = carbamoyl phosphate + 2 ADP + phosphate + 2 H(+) [RHEA:18029]

Sub-pathway: L-arginine from L-ornithine and carbamoyl phosphate
Step 2 of 3: argininosuccinate synthase (EC 6.3.4.5). Genes: argG (COO59_15815, A0A2K1Q6Z0)
  L-citrulline + L-aspartate + ATP = 2-(N(omega)-L-arginino)succinate + AMP + diphosphate + H(+) [RHEA:10932]
Step 3 of 3: argininosuccinate lyase (EC 4.3.2.1). Genes: argH (COO59_15820, A0A2K1Q6Y1)
  2-(N(omega)-L-arginino)succinate = fumarate + L-arginine [RHEA:24020]

Not placed at a step:
Other members. Genes: argR (COO59_14675, A0A2K1Q775)
